Organism: Spiroplasma cantharicola. Proteins placed by automatic annotation (unreviewed entries).

Sub-pathway: acetyl-CoA from acetate
Step 1 of 2: acetate kinase (EC 2.7.2.1). Genes: ackA (SCANT_v1c08860, A0A0M4JXF7)
  acetate + ATP = acetyl phosphate + ADP [RHEA:11352]

Pathway: acetyl-CoA biosynthesis (metabolic intermediate biosynthesis) in Spiroplasma cantharicola.
